Glycerophospholipid metabolism in Colwellia demingiae

Class: Membrane lipid metabolism. Proteins placed by automatic annotation (unreviewed entries).

Member: glycerol-3-phosphate dehydrogenase [NAD(P)(+)] (EC 1.1.1.94); glycerol-3-phosphate dehydrogenase (NAD(+)) (EC 1.1.1.8). Genes: gpsA (ESZ36_09010, A0A5C6QI33)
  sn-glycerol 3-phosphate + NAD(+) = dihydroxyacetone phosphate + NADH + H(+) [RHEA:11092]
  sn-glycerol 3-phosphate + NADP(+) = dihydroxyacetone phosphate + NADPH + H(+) [RHEA:11096]
